L-arginine biosynthesis in Naumannella cuiyingiana

Class: Amino-acid biosynthesis. Proteins placed by automatic annotation (unreviewed entries).

Sub-pathway: N(2)-acetyl-L-ornithine from L-glutamate
Step 1 of 4: amino-acid N-acetyltransferase (EC 2.3.1.1); glutamate N-acetyltransferase (EC 2.3.1.35). Genes: argJ (GGQ54_002962, A0A7Z0DBN0)
  L-glutamate + acetyl-CoA = N-acetyl-L-glutamate + CoA + H(+) [RHEA:24292]
  N(2)-acetyl-L-ornithine + L-glutamate = N-acetyl-L-glutamate + L-ornithine [RHEA:15349]
Step 2 of 4: acetylglutamate kinase (EC 2.7.2.8). Genes: argB (GGQ54_002963, A0A7Z0DBS9)
  N-acetyl-L-glutamate + ATP = N-acetyl-L-glutamyl 5-phosphate + ADP [RHEA:14629]
Step 3 of 4: N-acetyl-gamma-glutamyl-phosphate reductase (EC 1.2.1.38). Genes: argC (GGQ54_002961, A0A7Z0DBC4)
  N-acetyl-L-glutamate 5-semialdehyde + phosphate + NADP(+) = N-acetyl-L-glutamyl 5-phosphate + NADPH + H(+) [RHEA:21588]
Step 4 of 4: acetylornithine transaminase (EC 2.6.1.11). Genes: argD (GGQ54_002964, A0A7Z0DB85)
  N(2)-acetyl-L-ornithine + 2-oxoglutarate = N-acetyl-L-glutamate 5-semialdehyde + L-glutamate [RHEA:18049]

Sub-pathway: carbamoyl phosphate from bicarbonate
Step 1 of 1: carbamoyl-phosphate synthase (glutamine-hydrolyzing) (EC 6.3.5.5). Genes: carA (GGQ54_000100, A0A7Z0D600)
  hydrogencarbonate + L-glutamine + 2 ATP + H2O = carbamoyl phosphate + L-glutamate + 2 ADP + phosphate + 2 H(+) [RHEA:18633]
  L-glutamine + H2O = L-glutamate + NH4(+) [RHEA:15889]
Step 1 of 1: carbamoyl-phosphate synthase (glutamine-hydrolyzing) (EC 6.3.5.5); carbamoyl-phosphate synthase (ammonia) (EC 6.3.4.16). Genes: carB (GGQ54_000099, A0A7Z0D624)
  hydrogencarbonate + L-glutamine + 2 ATP + H2O = carbamoyl phosphate + L-glutamate + 2 ADP + phosphate + 2 H(+) [RHEA:18633]
  hydrogencarbonate + NH4(+) + 2 ATP = carbamoyl phosphate + 2 ADP + phosphate + 2 H(+) [RHEA:18029]

Sub-pathway: L-arginine from L-ornithine and carbamoyl phosphate
Step 2 of 3: argininosuccinate synthase (EC 6.3.4.5). Genes: argG (GGQ54_002618, A0A7Z0DB53)
  L-citrulline + L-aspartate + ATP = 2-(N(omega)-L-arginino)succinate + AMP + diphosphate + H(+) [RHEA:10932]
Step 3 of 3: argininosuccinate lyase (EC 4.3.2.1). Genes: argH (GGQ54_002967, A0A7Z0DBD4)
  2-(N(omega)-L-arginino)succinate = fumarate + L-arginine [RHEA:24020]

Not placed at a step:
Other members. Genes: argR (GGQ54_002966, A0A7Z0DBP9)
